9544 (GEMsforTrophicLevels): Transport reactions (part 4 of 18)
Organism: Macaca mulatta
4028 reactions and 582 genes.

- prostaglandin G2 [cytosol] ⇌ prostaglandin G2 [endoplasmic reticulum]. HMR 1306, no gene assigned.
- prostaglandin E3 [nucleus] ⇌ prostaglandin E3 [cytosol]. Transport of Prostaglandin E3, Intracellular, no gene assigned.
- GSH [cytosol] → GSH [peroxisome]. HMR_9014, no gene assigned.
- GSH [cytosol] ⇌ GSH [endoplasmic reticulum]. HMR_1035, no gene assigned.
- GSH [cytosol] → GSH [extracellular]. Utilized Transport (EC 1.8.1.9), no gene assigned. PMID 15845416.
- AKG [cytosol] + Indoxyl Sulfate [extracellular] → AKG [extracellular] + Indoxyl Sulfate [cytosol]. Indoxyl Sulfate Transport into the Kidney via Oat1 (Slc22A6), encoded by SLC22A6. PMID 21476605, 21343587, 21303967.
- AKG [extracellular] + 2-Hydroxy-Glutarate [cytosol] ⇌ AKG [cytosol] + 2-Hydroxy-Glutarate [extracellular]. Transport of 2-Hydroxy-Glutarate, Extracellular, Antiport, encoded by SLC22A8.
- AKG [extracellular] + Glutarate [cytosol] ⇌ AKG [cytosol] + Glutarate [extracellular]. Transport of Glutarate, Extracellular, Antiport, encoded by SLC22A8.
- AKG [cytosol] + 5-hydroxytryptophol [extracellular] ⇌ 5-hydroxytryptophol [cytosol] + AKG [extracellular]. Transport by Oat1/Oat3 into Extracellular Space, encoded by SLC22A8 or SLC22A6. PMID 14737013.
- 2-aminoadipate 6-semialdehyde [cytosol] + L-2-aminoadipate [mitochondria] ⇌ 2-aminoadipate 6-semialdehyde [mitochondria] + L-2-aminoadipate [cytosol]. HMR_4738, no gene assigned.
- L-2-aminoadipate [extracellular] ⇌ L-2-aminoadipate [cytosol]. Transport of L-2-Aminoadipate, no gene assigned.
- acetoacetate [cytosol] + H+ [cytosol] → acetoacetate [mitochondria] + H+ [mitochondria]. HMR_4977, encoded by SLC16A1. PMID 12739169, 18305372.
- acetoacetate [cytosol] ⇌ acetoacetate [peroxisome]. Acetoacetate Intracellular Transport Unknown Mechanism (EC 2.3.1.16), no gene assigned.
- (R)-3-hydroxybutanoate [cytosol] + H+ [cytosol] → (R)-3-hydroxybutanoate [mitochondria] + H+ [mitochondria]. HMR_5016, encoded by SLC16A1. PMID 12739169, 18305372.
- (R)-3-hydroxybutanoate [mitochondria] + H+ [inner mitochondria] → (R)-3-hydroxybutanoate [cytosol] + H+ [mitochondria]. HMR_5015, no gene assigned.
- 2-hydroxybutyrate [extracellular] + H+ [extracellular] → 2-hydroxybutyrate [cytosol] + H+ [cytosol]. HMR_8075, encoded by SLC16A1 or SLC16A3 or SLC16A7.
- hydroxide [extracellular] + THF [cytosol] ⇌ hydroxide [cytosol] + THF [extracellular]. HMR_7685, encoded by SLC19A1. PMID 9602167.
- hydroxide [cytosol] + thiamin-P [extracellular] ⇌ hydroxide [extracellular] + thiamin-P [cytosol]. HMR_7686, encoded by SLC19A1. PMID 9602167.
- 3 hydroxide [extracellular] + thiamin-PPP [cytosol] → 3 hydroxide [cytosol] + thiamin-PPP [extracellular]. HMR_7687, encoded by SLC19A1. PMID 9602167.
- 20alpha-hydroxy-4-pregnen-3-one [extracellular] + hydroxide [cytosol] ⇌ 20alpha-hydroxy-4-pregnen-3-one [cytosol] + hydroxide [extracellular]. Hydroxyprogesterone Transport, Antiport, encoded by SLC19A1. PMID 17687501.
- 20alpha-hydroxy-4-pregnen-3-one [cytosol] ⇌ 20alpha-hydroxy-4-pregnen-3-one [extracellular]. HMR_7977, no gene assigned.
- 20alpha-hydroxy-4-pregnen-3-one [extracellular] + ATP [cytosol] + H2O [cytosol] + Na+ [extracellular] → 20alpha-hydroxy-4-pregnen-3-one [cytosol] + ADP [cytosol] + H+ [cytosol] + Na+ [cytosol] + Pi [cytosol]. Hydroxyprogesterone Transport, Active, no gene assigned. PMID 14980004.
- hydroxide [cytosol] + 5,10-methylene-THF [extracellular] ⇌ 5,10-methylene-THF [cytosol] + hydroxide [extracellular]. Transport by Rfc into Extracellular Space, encoded by SLC19A1. PMID 12852262.
- 5,10-methylene-THF [cytosol] ⇌ 5,10-methylene-THF [mitochondria]. HMR_3950, no gene assigned.
- 5,10-methylene-THF [cytosol] + ATP [cytosol] + H2O [cytosol] → ADP [cytosol] + H+ [cytosol] + Pi [cytosol] + 5,10-methylene-THF [extracellular]. Transport by ABCa11 into Extracellular Space, encoded by ABCC5 or ABCC1 or ABCC11 or ENSMMUG00000010788 or ABCC4 or ABCC2. PMID 21568705.
- H+ [extracellular] + 5,10-methylene-THF [extracellular] → 5,10-methylene-THF [cytosol] + H+ [cytosol]. Transport by Pcet into Extracellular Space, encoded by SLC46A1. PMID 24653705, 23609145.
- 5,10-methylene-THF [extracellular] → 5,10-methylene-THF [cytosol]. Transport by Folr into Extracellular Space (EC 3.6.3.44), encoded by LOC718347 or FOLR1. PMID 21568705.
- H2O [cytosol] + thiamin-P [extracellular] ⇌ H2O [extracellular] + thiamin-P [cytosol]. Thiamine Monophosphate Transport in via Anion Antiport, encoded by SLC19A1. PMID 10542220, 14770311.
- H2O [mitochondria] + thiamin-P [cytosol] ⇌ H2O [cytosol] + thiamin-P [mitochondria]. Thiamine Monophosphate Transport, Mitochondrial, no gene assigned. PMID 12014993, 9755848.
- thiamin-P [extracellular] ⇌ thiamin-P [cytosol]. Thiamine Monophosphate Transport (Passive - Red Blood Cell), no gene assigned. PMID 21749716.
- H2O [cytosol] + THF [extracellular] ⇌ H2O [extracellular] + THF [cytosol]. Tetrahydrofolate Transport via Anion Antiport, encoded by SLC19A1. PMID 11375437, 14770311.
- THF [cytosol] ⇌ THF [mitochondria]. HMR_3952, no gene assigned.
- THF [cytosol] ⇌ THF [lysosome]. HMR_8134, no gene assigned.
- chloride [extracellular] + Na+ [extracellular] → chloride [cytosol] + Na+ [cytosol]. HMR_6524, encoded by SLC12A3.
- 2 chloride [extracellular] + Na+ [extracellular] + NH4+ [extracellular] → 2 chloride [cytosol] + Na+ [cytosol] + NH4+ [cytosol]. HMR_6526, encoded by SLC12A2 or SLC12A1.
- chloride [extracellular] + NH4+ [extracellular] → chloride [cytosol] + NH4+ [cytosol]. HMR_6527, encoded by SLC12A4 or SLC12A7 or SLC12A6.
- chloride [extracellular] + 2 iodide [cytosol] → chloride [cytosol] + 2 iodide [extracellular]. HMR_8671, encoded by SLC26A4.
- iodide [extracellular] + Na+ [extracellular] → iodide [cytosol] + Na+ [cytosol]. HMR 6989, encoded by SLC5A5.
- iodide [cytosol] → iodide [extracellular]. HMR_7739, encoded by SLC5A8.
- iodide [extracellular] + 2 Na+ [extracellular] → iodide [cytosol] + 2 Na+ [cytosol]. HMR_8924, encoded by SLC5A5.
- iodide [cytosol] ⇌ iodide [endoplasmic reticulum]. HMR_6990, no gene assigned.
- alanine [extracellular] + chloride [extracellular] + 2 Na+ [extracellular] → alanine [cytosol] + chloride [cytosol] + 2 Na+ [cytosol]. HMR_9591, encoded by SLC6A9 or SLC6A14.
- alanine [cytosol] + glycine [extracellular] ⇌ alanine [extracellular] + glycine [cytosol]. HMR_5458, encoded by SLC3A2 or SLC7A10 or SLC7A5. PMID 14770309, 14770310.
- alanine [extracellular] → alanine [cytosol]. HMR_5077, encoded by (SLC7A8 and SLC3A2) or SLC7A7 or SLC7A3 or SLC36A1 or SLC7A1 or SLC43A1 or SLC43A2 or SLC7A2 or SLC7A10 or SLC7A5. PMID 12930836, 16288981, 911815, 10049700, 10574970, 11389679, 11557028, 11564694, 12824232, 14574404.
- alanine [cytosol] + glutamine [extracellular] ⇌ alanine [extracellular] + glutamine [cytosol]. HMR_5473, encoded by SLC3A2 or SLC7A10 or SLC7A5. PMID 14770309, 14770310.
- alanine [extracellular] + Na+ [extracellular] → alanine [cytosol] + Na+ [cytosol]. HMR_5305, encoded by SLC7A3 or SLC7A1 or SLC1A4 or SLC6A19 or SLC38A1 or SLC38A4 or SLC6A15 or SLC1A5 or SLC7A2 or SLC38A2 or SLC6A14. PMID 12845534, 10823827, 11452978, 15632147.
- alanine [cytosol] + serine [extracellular] ⇌ alanine [extracellular] + serine [cytosol]. HMR_5474, encoded by SLC7A5. PMID 14770309, 14770310.
- alanine [extracellular] + H+ [cytosol] + 2 Na+ [extracellular] → alanine [cytosol] + H+ [extracellular] + 2 Na+ [cytosol]. HMR_5307, encoded by SLC38A3 or SLC38A5.
- alanine [cytosol] + methionine [extracellular] ⇌ alanine [extracellular] + methionine [cytosol]. HMR_5475, encoded by SLC7A5. PMID 14770309, 14770310.
- alanine [cytosol] + tryptophan [extracellular] ⇌ alanine [extracellular] + tryptophan [cytosol]. HMR_5476, encoded by SLC7A5. PMID 14770309, 14770310.
- alanine [cytosol] + phenylalanine [extracellular] ⇌ alanine [extracellular] + phenylalanine [cytosol]. HMR_5477, encoded by SLC7A5. PMID 14770309, 14770310.
- alanine [cytosol] + tyrosine [extracellular] ⇌ alanine [extracellular] + tyrosine [cytosol]. HMR_5478, encoded by SLC7A5. PMID 14770309, 14770310.
- alanine [cytosol] + cysteine [extracellular] ⇌ alanine [extracellular] + cysteine [cytosol]. HMR_5479, encoded by SLC7A5. PMID 14770309, 14770310.
- alanine [cytosol] + leucine [extracellular] ⇌ alanine [extracellular] + leucine [cytosol]. HMR_5480, encoded by SLC7A5. PMID 14770309, 14770310.
- alanine [cytosol] + proline [extracellular] ⇌ alanine [extracellular] + proline [cytosol]. HMR_5481, encoded by SLC7A5. PMID 14770309, 14770310.
- alanine [cytosol] + asparagine [extracellular] ⇌ alanine [extracellular] + asparagine [cytosol]. HMR_5482, encoded by SLC7A5. PMID 14770309, 14770310.
- alanine [cytosol] + valine [extracellular] ⇌ alanine [extracellular] + valine [cytosol]. HMR_5483, encoded by SLC7A5. PMID 14770309, 14770310.
- alanine [cytosol] + threonine [extracellular] ⇌ alanine [extracellular] + threonine [cytosol]. HMR_5484, encoded by SLC7A5. PMID 14770309, 14770310.
- alanine [cytosol] + homoserine [extracellular] ⇌ alanine [extracellular] + homoserine [cytosol]. HMR_5485, encoded by SLC7A5. PMID 14770309, 14770310.
- alanine [cytosol] + isoleucine [extracellular] ⇌ alanine [extracellular] + isoleucine [cytosol]. HMR_5486, encoded by SLC7A5. PMID 14770309, 14770310.
- alanine [extracellular] + glycine [cytosol] + Na+ [extracellular] → alanine [cytosol] + glycine [extracellular] + Na+ [cytosol]. HMR_5602, encoded by SLC7A6 or SLC7A5. PMID 14770309, 14770310.
- alanine [cytosol] + glycine [extracellular] + Na+ [extracellular] → alanine [extracellular] + glycine [cytosol] + Na+ [cytosol]. HMR_5587, encoded by SLC7A6 or SLC7A5. PMID 14770309, 14770310.
- alanine [extracellular] + glutamine [cytosol] + Na+ [extracellular] → alanine [cytosol] + glutamine [extracellular] + Na+ [cytosol]. HMR_5603, encoded by SLC1A5 or SLC7A6. PMID 14770309, 14770310.
- alanine [cytosol] + glutamine [extracellular] + Na+ [extracellular] → alanine [extracellular] + glutamine [cytosol] + Na+ [cytosol]. HMR_5618, encoded by SLC1A5 or SLC7A6. PMID 14770309, 14770310.
- alanine [extracellular] + Na+ [extracellular] + serine [cytosol] → alanine [cytosol] + Na+ [cytosol] + serine [extracellular]. HMR_5604, encoded by SLC1A4 or SLC1A5 or SLC7A6. PMID 14770309, 14770310.
- alanine [cytosol] + Na+ [extracellular] + serine [extracellular] → alanine [extracellular] + Na+ [cytosol] + serine [cytosol]. HMR_5633, encoded by SLC1A4 or SLC1A5 or SLC7A6. PMID 14770309, 14770310.
- alanine [extracellular] + methionine [cytosol] + Na+ [extracellular] → alanine [cytosol] + methionine [extracellular] + Na+ [cytosol]. HMR_5605, encoded by SLC7A6 or SLC7A5. PMID 14770309, 14770310.
- alanine [cytosol] + methionine [extracellular] + Na+ [extracellular] → alanine [extracellular] + methionine [cytosol] + Na+ [cytosol]. HMR_5648, encoded by SLC7A6 or SLC7A5. PMID 14770309, 14770310.
- alanine [extracellular] + Na+ [extracellular] + tryptophan [cytosol] → alanine [cytosol] + Na+ [cytosol] + tryptophan [extracellular]. HMR_5606, encoded by SLC7A6 or SLC7A5. PMID 14770309, 14770310.
- alanine [cytosol] + Na+ [extracellular] + tryptophan [extracellular] → alanine [extracellular] + Na+ [cytosol] + tryptophan [cytosol]. HMR_5663, encoded by SLC7A6 or SLC7A5. PMID 14770309, 14770310.
- alanine [extracellular] + Na+ [extracellular] + phenylalanine [cytosol] → alanine [cytosol] + Na+ [cytosol] + phenylalanine [extracellular]. HMR_5607, encoded by SLC7A6 or SLC7A5. PMID 14770309, 14770310.
- alanine [cytosol] + Na+ [extracellular] + phenylalanine [extracellular] → alanine [extracellular] + Na+ [cytosol] + phenylalanine [cytosol]. HMR_5678, encoded by SLC7A6. PMID 14770309, 14770310.
- alanine [extracellular] + Na+ [extracellular] + tyrosine [cytosol] → alanine [cytosol] + Na+ [cytosol] + tyrosine [extracellular]. HMR_5608, encoded by SLC7A6 or SLC7A5. PMID 14770309, 14770310.
- alanine [cytosol] + Na+ [extracellular] + tyrosine [extracellular] → alanine [extracellular] + Na+ [cytosol] + tyrosine [cytosol]. HMR_5693, encoded by SLC7A6. PMID 14770309, 14770310.
- alanine [extracellular] + cysteine [cytosol] + Na+ [extracellular] → alanine [cytosol] + cysteine [extracellular] + Na+ [cytosol]. HMR_5609, encoded by SLC1A4 or SLC1A5 or SLC7A6. PMID 14770309, 14770310.
- alanine [cytosol] + cysteine [extracellular] + Na+ [extracellular] → alanine [extracellular] + cysteine [cytosol] + Na+ [cytosol]. HMR_5708, encoded by SLC1A4 or SLC1A5 or SLC7A6. PMID 14770309, 14770310.
- alanine [extracellular] + leucine [cytosol] + Na+ [extracellular] → alanine [cytosol] + leucine [extracellular] + Na+ [cytosol]. HMR_5610, encoded by SLC7A6 or SLC7A5. PMID 14770309, 14770310.
- alanine [cytosol] + leucine [extracellular] + Na+ [extracellular] → alanine [extracellular] + leucine [cytosol] + Na+ [cytosol]. HMR_5723, encoded by SLC7A6. PMID 14770309, 14770310.
- alanine [extracellular] + Na+ [extracellular] + proline [cytosol] → alanine [cytosol] + Na+ [cytosol] + proline [extracellular]. HMR_5611, encoded by SLC7A6 or SLC7A5. PMID 14770309, 14770310.
- alanine [cytosol] + Na+ [extracellular] + proline [extracellular] → alanine [extracellular] + Na+ [cytosol] + proline [cytosol]. HMR_5738, encoded by SLC7A6. PMID 14770309, 14770310.
- alanine [extracellular] + asparagine [cytosol] + Na+ [extracellular] → alanine [cytosol] + asparagine [extracellular] + Na+ [cytosol]. HMR_5612, encoded by SLC1A5 or SLC7A6. PMID 14770309, 14770310.
- alanine [cytosol] + asparagine [extracellular] + Na+ [extracellular] → alanine [extracellular] + asparagine [cytosol] + Na+ [cytosol]. HMR_5753, encoded by SLC1A5 or SLC7A6. PMID 14770309, 14770310.
- alanine [extracellular] + Na+ [extracellular] + valine [cytosol] → alanine [cytosol] + Na+ [cytosol] + valine [extracellular]. HMR_5613, encoded by SLC7A6 or SLC7A5. PMID 14770309, 14770310.
- alanine [cytosol] + Na+ [extracellular] + valine [extracellular] → alanine [extracellular] + Na+ [cytosol] + valine [cytosol]. HMR_5768, encoded by SLC7A6. PMID 14770309, 14770310.
- alanine [extracellular] + Na+ [extracellular] + threonine [cytosol] → alanine [cytosol] + Na+ [cytosol] + threonine [extracellular]. HMR_5614, encoded by SLC1A4 or SLC1A5 or SLC7A6. PMID 14770309, 14770310.
- alanine [cytosol] + Na+ [extracellular] + threonine [extracellular] → alanine [extracellular] + Na+ [cytosol] + threonine [cytosol]. HMR_5783, encoded by SLC1A4 or SLC1A5 or SLC7A6. PMID 14770309, 14770310.
- alanine [extracellular] + homoserine [cytosol] + Na+ [extracellular] → alanine [cytosol] + homoserine [extracellular] + Na+ [cytosol]. HMR_5615, encoded by SLC7A6 or SLC7A5. PMID 14770309, 14770310.
- alanine [cytosol] + homoserine [extracellular] + Na+ [extracellular] → alanine [extracellular] + homoserine [cytosol] + Na+ [cytosol]. HMR_5798, encoded by SLC7A6. PMID 14770309, 14770310.
- alanine [extracellular] + isoleucine [cytosol] + Na+ [extracellular] → alanine [cytosol] + isoleucine [extracellular] + Na+ [cytosol]. HMR_5616, encoded by SLC7A6 or SLC7A5. PMID 14770309, 14770310.
- alanine [cytosol] + isoleucine [extracellular] + Na+ [extracellular] → alanine [extracellular] + isoleucine [cytosol] + Na+ [cytosol]. HMR_5813, encoded by SLC7A6. PMID 14770309, 14770310.
- alanine [extracellular] + lysine [cytosol] + Na+ [extracellular] → alanine [cytosol] + lysine [extracellular] + Na+ [cytosol]. HMR_5832, encoded by SLC7A6. PMID 14770309, 14770310.
- alanine [cytosol] + lysine [extracellular] → alanine [extracellular] + lysine [cytosol]. HMR_5908, encoded by SLC3A1 and SLC7A9 and SLC7A6. PMID 14770309, 14770310.
- alanine [extracellular] + arginine [cytosol] + Na+ [extracellular] → alanine [cytosol] + arginine [extracellular] + Na+ [cytosol]. HMR_5833, encoded by SLC7A6. PMID 14770309, 14770310.
- alanine [cytosol] + arginine [extracellular] → alanine [extracellular] + arginine [cytosol]. HMR_5924, encoded by SLC3A1 and SLC7A9 and SLC7A6. PMID 14770309, 14770310.
- alanine [extracellular] + Na+ [extracellular] + ornithine [cytosol] → alanine [cytosol] + Na+ [cytosol] + ornithine [extracellular]. HMR_5834, encoded by SLC7A6. PMID 14770309, 14770310.
- alanine [cytosol] + ornithine [extracellular] → alanine [extracellular] + ornithine [cytosol]. HMR_5940, encoded by SLC3A1 and SLC7A9 and SLC7A6. PMID 14770309, 14770310.
- alanine [extracellular] + histidine [cytosol] + Na+ [extracellular] → alanine [cytosol] + histidine [extracellular] + Na+ [cytosol]. HMR_5835, encoded by SLC7A6. PMID 14770309, 14770310.
- alanine [cytosol] + histidine [extracellular] → alanine [extracellular] + histidine [cytosol]. HMR_5956, encoded by SLC3A1 and SLC7A9 and SLC7A6. PMID 14770309, 14770310.
- alanine [extracellular] + citrulline [cytosol] + Na+ [extracellular] → alanine [cytosol] + citrulline [extracellular] + Na+ [cytosol]. HMR_5836, encoded by SLC7A6. PMID 14770309, 14770310.
- alanine [cytosol] + citrulline [extracellular] → alanine [extracellular] + citrulline [cytosol]. HMR_5972, encoded by SLC3A1 and SLC7A9 and SLC7A6. PMID 14770309, 14770310.
- alanine [extracellular] + H+ [extracellular] → alanine [cytosol] + H+ [cytosol]. HMR_6372, encoded by SLC36A1 or SLC36A2 or SLC36A4 or SLC36A3. PMID 12748860.
- alanine [cytosol] → alanine [mitochondria]. HMR_5113, encoded by SFXN1. PMID 30442778.
- alanine [cytosol] ⇌ alanine [peroxisome]. HMR 4790, no gene assigned.
- alanine [lysosome] + H+ [lysosome] ⇌ alanine [cytosol] + H+ [cytosol]. L-Alanine Reversible Transport via Proton Symport, Lysosomal, encoded by SLC36A1. PMID 11390972, 11959859.
- alanine [cytosol] + cystine [extracellular] → alanine [extracellular] + cystine [cytosol]. Transport of L-Cystine in Exchange of L-Alanine by B0, +At Transporter, encoded by SLC3A1 and SLC7A9. PMID 10958334, 19184091, 18195088, 11546643.
- alanine [extracellular] + H+ [cytosol] + Na+ [extracellular] → alanine [cytosol] + H+ [extracellular] + Na+ [cytosol]. HMR 9605, encoded by SLC38A5.
- alanine [extracellular] + arginine [cytosol] + H+ [extracellular] → alanine [cytosol] + arginine [extracellular] + H+ [cytosol]. Transport of Alanine by Y+Lat1 Or Y+Lat2 with Symporter of H, encoded by (SLC3A2 and SLC7A6) or (SLC7A7 and SLC3A2). PMID 11546643, 18195088.
- arginine [extracellular] → arginine [cytosol]. HMR_5068, encoded by SLC7A3 or SLC7A1 or SLC38A4 or SLC7A2. PMID 17466261, 7718542, 10049700, 10072483, 10391915, 10574970, 11004451, 11311135, 11389679, 11557028, 11564694, 11742812, 11827462, 12117417, 12824232, 14574404, 14770310, 7690540, 9751058, 9759917, 12883891, 16288981, 1904693, 4424190, 6432599, 9868191, 15465786, 16082501.
- arginine [cytosol] + lysine [extracellular] ⇌ arginine [extracellular] + lysine [cytosol]. HMR_5578, encoded by SLC3A2 or SLC7A6 or SLC7A5. PMID 14770309, 14770310.
- arginine [cytosol] + ornithine [extracellular] ⇌ arginine [extracellular] + ornithine [cytosol]. HMR_5582, encoded by SLC7A6 or SLC7A5. PMID 14770309, 14770310.
- arginine [cytosol] + histidine [extracellular] ⇌ arginine [extracellular] + histidine [cytosol]. HMR_5583, encoded by SLC7A6 or SLC7A5. PMID 14770309, 14770310.
- arginine [cytosol] + citrulline [extracellular] ⇌ arginine [extracellular] + citrulline [cytosol]. HMR_5584, encoded by SLC7A6 or SLC7A5. PMID 14770309, 14770310.
- arginine [extracellular] + glycine [cytosol] → arginine [cytosol] + glycine [extracellular]. HMR_5923, encoded by SLC3A1 and SLC7A9 and SLC7A6. PMID 14770309, 14770310.
- arginine [cytosol] + glycine [extracellular] + Na+ [extracellular] → arginine [extracellular] + glycine [cytosol] + Na+ [cytosol]. HMR_5828, encoded by SLC7A6. PMID 14770309, 14770310.
- arginine [extracellular] + glutamine [cytosol] → arginine [cytosol] + glutamine [extracellular]. HMR_5925, encoded by SLC3A1 and SLC7A9 and SLC7A6. PMID 14770309, 14770310.
- arginine [cytosol] + glutamine [extracellular] + Na+ [extracellular] → arginine [extracellular] + glutamine [cytosol] + Na+ [cytosol]. HMR_5838, encoded by SLC7A6. PMID 14770309, 14770310.
- arginine [extracellular] + serine [cytosol] → arginine [cytosol] + serine [extracellular]. HMR_5926, encoded by SLC3A1 and SLC7A9 and SLC7A6. PMID 14770309, 14770310.
- arginine [cytosol] + Na+ [extracellular] + serine [extracellular] → arginine [extracellular] + Na+ [cytosol] + serine [cytosol]. HMR_5843, encoded by SLC7A6. PMID 14770309, 14770310.
- arginine [extracellular] + methionine [cytosol] → arginine [cytosol] + methionine [extracellular]. HMR_5927, encoded by SLC3A1 and SLC7A9 and SLC7A6. PMID 14770309, 14770310.
- arginine [cytosol] + methionine [extracellular] + Na+ [extracellular] → arginine [extracellular] + methionine [cytosol] + Na+ [cytosol]. HMR_5848, encoded by SLC7A6. PMID 14770309, 14770310.
- arginine [extracellular] + tryptophan [cytosol] → arginine [cytosol] + tryptophan [extracellular]. HMR_5928, encoded by SLC3A1 and SLC7A9 and SLC7A6. PMID 14770309, 14770310.
- arginine [cytosol] + Na+ [extracellular] + tryptophan [extracellular] → arginine [extracellular] + Na+ [cytosol] + tryptophan [cytosol]. HMR_5853, encoded by SLC7A6. PMID 14770309, 14770310.
- arginine [extracellular] + phenylalanine [cytosol] → arginine [cytosol] + phenylalanine [extracellular]. HMR_5929, encoded by SLC3A1 and SLC7A9 and SLC7A6. PMID 14770309, 14770310.
- arginine [cytosol] + Na+ [extracellular] + phenylalanine [extracellular] → arginine [extracellular] + Na+ [cytosol] + phenylalanine [cytosol]. HMR_5858, encoded by SLC7A6. PMID 14770309, 14770310.
- arginine [extracellular] + tyrosine [cytosol] → arginine [cytosol] + tyrosine [extracellular]. HMR_5930, encoded by SLC3A1 and SLC7A9 and SLC7A6. PMID 14770309, 14770310.
- arginine [cytosol] + Na+ [extracellular] + tyrosine [extracellular] → arginine [extracellular] + Na+ [cytosol] + tyrosine [cytosol]. HMR_5863, encoded by SLC7A6. PMID 14770309, 14770310.
- arginine [extracellular] + cysteine [cytosol] → arginine [cytosol] + cysteine [extracellular]. HMR_5931, encoded by SLC3A1 and SLC7A9 and SLC7A6. PMID 14770309, 14770310.
- arginine [cytosol] + cysteine [extracellular] + Na+ [extracellular] → arginine [extracellular] + cysteine [cytosol] + Na+ [cytosol]. HMR_5868, encoded by SLC7A6. PMID 14770309, 14770310.
- arginine [extracellular] + leucine [cytosol] → arginine [cytosol] + leucine [extracellular]. HMR_5932, encoded by SLC3A1 and SLC7A9 and SLC7A6. PMID 14770309, 14770310.
- arginine [cytosol] + leucine [extracellular] + Na+ [extracellular] → arginine [extracellular] + leucine [cytosol] + Na+ [cytosol]. HMR_5873, encoded by SLC7A7 or SLC3A2 or SLC7A6. PMID 14770309, 14770310.
- arginine [extracellular] + proline [cytosol] → arginine [cytosol] + proline [extracellular]. HMR_5933, encoded by SLC3A1 and SLC7A9 and SLC7A6. PMID 14770309, 14770310.
- arginine [cytosol] + Na+ [extracellular] + proline [extracellular] → arginine [extracellular] + Na+ [cytosol] + proline [cytosol]. HMR_5878, encoded by SLC7A6. PMID 14770309, 14770310.
- arginine [extracellular] + asparagine [cytosol] → arginine [cytosol] + asparagine [extracellular]. HMR_5934, encoded by SLC3A1 and SLC7A9 and SLC7A6. PMID 14770309, 14770310.
- arginine [cytosol] + asparagine [extracellular] + Na+ [extracellular] → arginine [extracellular] + asparagine [cytosol] + Na+ [cytosol]. HMR_5883, encoded by SLC7A6. PMID 14770309, 14770310.
- arginine [extracellular] + valine [cytosol] → arginine [cytosol] + valine [extracellular]. HMR_5935, encoded by SLC3A1 and SLC7A9 and SLC7A6. PMID 14770309, 14770310.
- arginine [cytosol] + Na+ [extracellular] + valine [extracellular] → arginine [extracellular] + Na+ [cytosol] + valine [cytosol]. HMR_5888, encoded by SLC7A6. PMID 14770309, 14770310.
- arginine [extracellular] + threonine [cytosol] → arginine [cytosol] + threonine [extracellular]. HMR_5936, encoded by SLC3A1 and SLC7A9 and SLC7A6. PMID 14770309, 14770310.
- arginine [cytosol] + Na+ [extracellular] + threonine [extracellular] → arginine [extracellular] + Na+ [cytosol] + threonine [cytosol]. HMR_5893, encoded by SLC7A6. PMID 14770309, 14770310.
- arginine [extracellular] + homoserine [cytosol] → arginine [cytosol] + homoserine [extracellular]. HMR_5937, encoded by SLC3A1 and SLC7A9 and SLC7A6. PMID 14770309, 14770310.
- arginine [cytosol] + homoserine [extracellular] + Na+ [extracellular] → arginine [extracellular] + homoserine [cytosol] + Na+ [cytosol]. HMR_5898, encoded by SLC7A6. PMID 14770309, 14770310.
- arginine [extracellular] + isoleucine [cytosol] → arginine [cytosol] + isoleucine [extracellular]. HMR_5938, encoded by SLC3A1 and SLC7A9 and SLC7A6. PMID 14770309, 14770310.
- arginine [cytosol] + isoleucine [extracellular] + Na+ [extracellular] → arginine [extracellular] + isoleucine [cytosol] + Na+ [cytosol]. HMR_5903, encoded by SLC7A6. PMID 14770309, 14770310.
- arginine [extracellular] + Na+ [extracellular] → arginine [cytosol] + Na+ [cytosol]. HMR_8629, encoded by SLC6A14.
- arginine [cytosol] + lysine [mitochondria] + H+ [inner mitochondria] → arginine [mitochondria] + H+ [mitochondria] + lysine [cytosol]. HMR_6299, encoded by SLC25A2. PMID 14598172.
- arginine [mitochondria] + lysine [cytosol] + H+ [inner mitochondria] → arginine [cytosol] + H+ [mitochondria] + lysine [mitochondria]. HMR_6300, encoded by SLC25A2. PMID 14598172.
- arginine [cytosol] + ornithine [mitochondria] + H+ [inner mitochondria] → arginine [mitochondria] + H+ [mitochondria] + ornithine [cytosol]. HMR_6308, encoded by SLC25A2. PMID 14598172.
- arginine [mitochondria] + ornithine [cytosol] + H+ [inner mitochondria] → arginine [cytosol] + H+ [mitochondria] + ornithine [mitochondria]. HMR_6307, encoded by SLC25A2. PMID 14598172.
- arginine [cytosol] + histidine [mitochondria] + H+ [inner mitochondria] → arginine [mitochondria] + H+ [mitochondria] + histidine [cytosol]. HMR_6310, encoded by SLC25A2. PMID 14598172.
- arginine [mitochondria] + H+ [cytosol] + histidine [cytosol] → arginine [cytosol] + H+ [mitochondria] + histidine [mitochondria]. HMR_6309, encoded by SLC25A2. PMID 14598172.
- arginine [cytosol] + citrulline [mitochondria] + H+ [inner mitochondria] → arginine [mitochondria] + citrulline [cytosol] + H+ [mitochondria]. HMR_6312, encoded by SLC25A2. PMID 14598172.
- arginine [mitochondria] + citrulline [cytosol] + H+ [cytosol] → arginine [cytosol] + citrulline [mitochondria] + H+ [mitochondria]. HMR_6311, encoded by SLC25A2. PMID 14598172.
- arginine [cytosol] + H+ [inner mitochondria] → arginine [mitochondria] + H+ [mitochondria]. HMR_6323, encoded by SLC25A2. PMID 14598172, 18406340.
- arginine [mitochondria] + H+ [cytosol] → arginine [cytosol] + H+ [mitochondria]. HMR_6324, encoded by SLC25A2. PMID 14598172, 8132483.
- arginine [cytosol] + H+ [mitochondria] ⇌ arginine [mitochondria] + H+ [cytosol]. Arginine Mitochondrial Transport via Ornithine Carrier (EC 4.3.2.1), encoded by SLC25A2. PMID 14598172.
- arginine [cytosol] + glutamine [extracellular] + H+ [extracellular] → arginine [extracellular] + glutamine [cytosol] + H+ [cytosol]. Transport of Glutamine by Y+Lat1 Or Y+Lat2 with Symporter of H, encoded by (SLC3A2 and SLC7A6) or (SLC7A7 and SLC3A2). PMID 11546643, 18195088.
- arginine [extracellular] + chloride [extracellular] + 2 Na+ [extracellular] → arginine [cytosol] + chloride [cytosol] + 2 Na+ [cytosol]. HMR_9592, encoded by SLC6A9 or SLC6A14.
- arginine [cytosol] + histidine [extracellular] + Na+ [extracellular] → arginine [extracellular] + histidine [cytosol] + Na+ [cytosol]. Transport of L-Histidine by Y+Lat1 Or Y+Lat2 Transporters, encoded by (SLC3A2 and SLC7A6) or (SLC7A7 and SLC3A2). PMID 11546643, 18195088.
- arginine [extracellular] + chloride [extracellular] + Na+ [extracellular] → arginine [cytosol] + chloride [cytosol] + Na+ [cytosol]. Arginine Transport by B0At3, encoded by SLC6A18 and CLTRN.
- arginine [cytosol] + H+ [extracellular] + histidine [extracellular] → arginine [extracellular] + H+ [cytosol] + histidine [cytosol]. Transport of Histidine by Y+Lat1 Or Y+Lat2 with Symporter of H, encoded by (SLC3A2 and SLC7A6) or (SLC7A7 and SLC3A2). PMID 11546643, 18195088.
- arginine [extracellular] + putrescine [cytosol] → arginine [cytosol] + putrescine [extracellular]. Putrescine Export via Putrescine/Arginine Exchanger (EC 3.6.3.44), encoded by SLC7A7 and SLC3A2.
- arginine [cytosol] + H+ [extracellular] + leucine [extracellular] → arginine [extracellular] + H+ [cytosol] + leucine [cytosol]. Transport of Leucine by Y+Lat1 Or Y+Lat2 with Symporter of H, encoded by (SLC3A2 and SLC7A6) or (SLC7A7 and SLC3A2). PMID 11546643, 18195088.
- arginine [extracellular] + N1-acetylspermidine [cytosol] → arginine [cytosol] + N1-acetylspermidine [extracellular]. Transport by Y+Lat-2 into Extracellular Space, encoded by SLC3A2 and SLC7A6. PMID 18660501.
- arginine [cytosol] + H+ [extracellular] + methionine [extracellular] → arginine [extracellular] + H+ [cytosol] + methionine [cytosol]. Transport of Methionine by Y+Lat1 Or Y+Lat2 with Symporter of H, encoded by (SLC3A2 and SLC7A6) or (SLC7A7 and SLC3A2). PMID 11546643, 18195088.
- methionine [cytosol] → methionine [extracellular]. HMR_5073, encoded by (SLC7A8 and SLC3A2) or SLC7A7 or SLC7A3 or SLC36A1 or SLC7A1 or SLC43A1 or SLC43A2 or SLC7A2 or SLC7A5. PMID 12930836, 16288981, 911815, 10049700, 10574970, 11389679, 11557028, 11564694, 12824232, 14574404.
- methionine [extracellular] + Na+ [extracellular] → methionine [cytosol] + Na+ [cytosol]. HMR_5324, encoded by SLC22A5 or SLC6A19 or SLC38A1 or SLC38A4 or SLC6A15 or SLC38A2 or SLC6A14. PMID 12845534.
- glycine [cytosol] + methionine [extracellular] ⇌ glycine [extracellular] + methionine [cytosol]. HMR_5461, encoded by SLC7A5. PMID 14770309, 14770310.
- glycine [extracellular] → glycine [cytosol]. HMR_5076, encoded by (SLC7A8 and SLC3A2) or SLC7A7 or SLC7A3 or SLC36A1 or SLC7A1 or SLC6A18 or SLC43A1 or SLC43A2 or SLC7A2 or SLC7A10 or SLC7A5. PMID 12930836, 16288981, 911815, 10049700, 10574970, 11389679, 11557028, 11564694, 12824232, 14574404.
- glutamine [cytosol] + glycine [extracellular] ⇌ glutamine [extracellular] + glycine [cytosol]. HMR_5459, encoded by SLC7A5. PMID 14770309, 14770310.
- glutamine [cytosol] ⇌ glutamine [extracellular]. HMR_5078, encoded by (SLC7A8 and SLC3A2) or SLC7A7 or SLC7A3 or SLC36A1 or SLC7A1 or SLC43A1 or SLC43A2 or SLC7A2 or SLC7A5. PMID 12930836, 16288981, 911815, 10049700, 10574970, 11389679, 11557028, 11564694, 12824232, 14574404.
- glutamine [extracellular] + Na+ [extracellular] → glutamine [cytosol] + Na+ [cytosol]. HMR_5308, encoded by SLC6A19 or SLC38A1 or SLC38A4 or SLC6A15 or SLC1A5 or SLC38A2 or SLC6A14. PMID 12845534, 10823827, 11452978, 15632147.
- glutamine [cytosol] + serine [extracellular] ⇌ glutamine [extracellular] + serine [cytosol]. HMR_5487, encoded by SLC3A2 or SLC7A10 or SLC7A5. PMID 14770309, 14770310.
- glutamine [extracellular] + H+ [cytosol] + 2 Na+ [extracellular] → glutamine [cytosol] + H+ [extracellular] + 2 Na+ [cytosol]. HMR_5310, encoded by SLC38A3 or SLC38A5.
- glutamine [cytosol] + methionine [extracellular] ⇌ glutamine [extracellular] + methionine [cytosol]. HMR_5488, encoded by SLC7A5. PMID 14770309, 14770310.
- glutamine [cytosol] + tryptophan [extracellular] ⇌ glutamine [extracellular] + tryptophan [cytosol]. HMR_5489, encoded by SLC7A5. PMID 14770309, 14770310.
- glutamine [cytosol] + phenylalanine [extracellular] ⇌ glutamine [extracellular] + phenylalanine [cytosol]. HMR_5490, encoded by SLC7A5. PMID 14770309, 14770310.
- glutamine [cytosol] + tyrosine [extracellular] ⇌ glutamine [extracellular] + tyrosine [cytosol]. HMR_5491, encoded by SLC7A5. PMID 14770309, 14770310.
- cysteine [cytosol] + glutamine [extracellular] ⇌ cysteine [extracellular] + glutamine [cytosol]. HMR_5492, encoded by (SLC3A2 and SLC7A10) or (SLC3A2 and SLC7A5). PMID 14770309, 14770310.
- cysteine [extracellular] → cysteine [cytosol]. HMR_5084, encoded by (SLC7A8 and SLC3A2) or SLC7A7 or SLC7A3 or SLC36A1 or SLC7A1 or SLC43A1 or SLC43A2 or SLC7A2 or SLC7A10 or SLC7A5. PMID 12930836, 16288981, 911815, 10049700, 10574970, 11389679, 11557028, 11564694, 12824232, 14574404.
- cysteine [cytosol] + glycine [extracellular] ⇌ cysteine [extracellular] + glycine [cytosol]. HMR_5465, encoded by (SLC7A8 and SLC3A2) or SLC7A5. PMID 14770309, 14770310.
- cysteine [cytosol] + serine [extracellular] ⇌ cysteine [extracellular] + serine [cytosol]. HMR_5504, encoded by SLC7A5. PMID 14770309, 14770310.
- cysteine [cytosol] + methionine [extracellular] ⇌ cysteine [extracellular] + methionine [cytosol]. HMR_5515, encoded by SLC7A5. PMID 14770309, 14770310.
- cysteine [cytosol] + tryptophan [extracellular] ⇌ cysteine [extracellular] + tryptophan [cytosol]. HMR_5525, encoded by SLC7A5. PMID 14770309, 14770310.
- cysteine [cytosol] + phenylalanine [extracellular] ⇌ cysteine [extracellular] + phenylalanine [cytosol]. HMR_5534, encoded by ABCA1 or SLC7A5. PMID 14770309, 14770310.
- cysteine [cytosol] + tyrosine [extracellular] ⇌ cysteine [extracellular] + tyrosine [cytosol]. HMR_5542, encoded by SLC7A5. PMID 14770309, 14770310.
- cysteine [extracellular] + leucine [cytosol] → cysteine [cytosol] + leucine [extracellular]. HMR_5550, encoded by SLC3A1 and SLC7A9. PMID 14770309, 14770310.
- cysteine [cytosol] + proline [extracellular] ⇌ cysteine [extracellular] + proline [cytosol]. HMR_5551, encoded by SLC7A5. PMID 14770309, 14770310.
- asparagine [cytosol] + cysteine [extracellular] ⇌ asparagine [extracellular] + cysteine [cytosol]. HMR_5552, encoded by SLC7A5. PMID 14770309, 14770310.
- asparagine [extracellular] → asparagine [cytosol]. HMR_5088, encoded by (SLC7A8 and SLC3A2) or SLC7A7 or SLC7A3 or SLC36A1 or SLC7A1 or SLC43A1 or SLC43A2 or SLC7A2 or SLC7A5. PMID 12930836, 16288981, 911815, 10049700, 10574970, 11389679, 11557028, 11564694, 12824232, 14574404.
- asparagine [cytosol] + glycine [extracellular] ⇌ asparagine [extracellular] + glycine [cytosol]. HMR_5468, encoded by SLC7A5. PMID 14770309, 14770310.
- asparagine [extracellular] + Na+ [extracellular] → asparagine [cytosol] + Na+ [cytosol]. HMR_5311, encoded by SLC38A1 or SLC38A4 or SLC6A15 or SLC38A2 or SLC6A14. PMID 12845534, 10823827, 11452978, 15632147.
- asparagine [cytosol] + glutamine [extracellular] ⇌ asparagine [extracellular] + glutamine [cytosol]. HMR_5495, encoded by SLC7A5. PMID 14770309, 14770310.
- asparagine [extracellular] + H+ [cytosol] + 2 Na+ [extracellular] → asparagine [cytosol] + H+ [extracellular] + 2 Na+ [cytosol]. HMR_5313, encoded by SLC38A3 or SLC38A5.
- asparagine [cytosol] + serine [extracellular] ⇌ asparagine [extracellular] + serine [cytosol]. HMR_5507, encoded by SLC7A5. PMID 14770309, 14770310.
- asparagine [cytosol] + methionine [extracellular] ⇌ asparagine [extracellular] + methionine [cytosol]. HMR_5518, encoded by SLC7A5. PMID 14770309, 14770310.
- asparagine [cytosol] + tryptophan [extracellular] ⇌ asparagine [extracellular] + tryptophan [cytosol]. HMR_5528, encoded by ABCA1 or SLC7A5. PMID 14770309, 14770310.
- asparagine [cytosol] + phenylalanine [extracellular] ⇌ asparagine [extracellular] + phenylalanine [cytosol]. HMR_5537, encoded by ABCA1 or SLC7A5. PMID 14770309, 14770310.
- asparagine [cytosol] + tyrosine [extracellular] ⇌ asparagine [extracellular] + tyrosine [cytosol]. HMR_5545, encoded by SLC7A5. PMID 14770309, 14770310.
- asparagine [cytosol] + leucine [extracellular] ⇌ asparagine [extracellular] + leucine [cytosol]. HMR_5558, encoded by SLC7A5. PMID 14770309, 14770310.
- asparagine [cytosol] + proline [extracellular] ⇌ asparagine [extracellular] + proline [cytosol]. HMR_5563, encoded by SLC7A5. PMID 14770309, 14770310.
- asparagine [cytosol] + valine [extracellular] ⇌ asparagine [extracellular] + valine [cytosol]. HMR_5568, encoded by SLC7A5. PMID 14770309, 14770310.
- asparagine [cytosol] + threonine [extracellular] ⇌ asparagine [extracellular] + threonine [cytosol]. HMR_5569, encoded by SLC7A5. PMID 14770309, 14770310.
- asparagine [cytosol] + homoserine [extracellular] ⇌ asparagine [extracellular] + homoserine [cytosol]. HMR_5570, encoded by SLC7A5. PMID 14770309, 14770310.
- asparagine [cytosol] + isoleucine [extracellular] ⇌ asparagine [extracellular] + isoleucine [cytosol]. HMR_5571, encoded by SLC7A5. PMID 14770309, 14770310.
- asparagine [extracellular] + glycine [cytosol] + Na+ [extracellular] → asparagine [cytosol] + glycine [extracellular] + Na+ [cytosol]. HMR_5752, encoded by SLC7A6. PMID 14770309, 14770310.
- asparagine [cytosol] + glycine [extracellular] + Na+ [extracellular] → asparagine [extracellular] + glycine [cytosol] + Na+ [cytosol]. HMR_5597, encoded by SLC7A6 or SLC7A5. PMID 14770309, 14770310.
- asparagine [extracellular] + glutamine [cytosol] + Na+ [extracellular] → asparagine [cytosol] + glutamine [extracellular] + Na+ [cytosol]. HMR_5754, encoded by SLC1A5 or SLC7A6. PMID 14770309, 14770310.
- asparagine [cytosol] + glutamine [extracellular] + Na+ [extracellular] → asparagine [extracellular] + glutamine [cytosol] + Na+ [cytosol]. HMR_5627, encoded by SLC1A5 or SLC7A6. PMID 14770309, 14770310.
- asparagine [extracellular] + Na+ [extracellular] + serine [cytosol] → asparagine [cytosol] + Na+ [cytosol] + serine [extracellular]. HMR_5755, encoded by SLC1A5 or SLC7A6. PMID 14770309, 14770310.
- asparagine [cytosol] + Na+ [extracellular] + serine [extracellular] → asparagine [extracellular] + Na+ [cytosol] + serine [cytosol]. HMR_5642, encoded by SLC1A5 or SLC7A6. PMID 14770309, 14770310.